tetrahydrofolate biosynthesis II

Organism: Zea mays NC358
Source: MaizeGDB_E2P2_NC358 E2P2 pathway table (computationally predicted pathway/genome database)

Steps:
1. GTP + H2O => H+ + formate + 7,8-dihydroneopterin 3'-triphosphate (EC 3.5.4.16; GTP-CYCLOHYDRO-I-RXN)
   enzyme: GTP cyclohydrolase I, encoded by Zm00037ab067550, Zm00037ab437970
2. 7,8-dihydroneopterin 3'-triphosphate + H2O => H+ + 7,8-dihydroneopterin 3'-phosphate + diphosphate (EC 3.6.1.67; H2NEOPTERINP3PYROPHOSPHOHYDRO-RXN)
   no enzyme is linked to this step in the database
3. 7,8-dihydroneopterin 3'-phosphate + H2O => D-erythro-7,8-dihydroneopterin + phosphate (EC 3.6.1; DIHYDRONEOPTERIN-MONO-P-DEPHOS-RXN)
   no enzyme is linked to this step in the database
4. D-erythro-7,8-dihydroneopterin => glycolaldehyde + 6-(hydroxymethyl)-7,8-dihydropterin (EC 4.1.2.25; H2NEOPTERINALDOL-RXN)
   enzyme: dihydroneopterin aldolase, encoded by Zm00037ab039630, Zm00037ab039750
5. 6-(hydroxymethyl)-7,8-dihydropterin + ATP => H+ + (7,8-dihydropterin-6-yl)methyl diphosphate + AMP (EC 2.7.6.3; H2PTERIDINEPYROPHOSPHOKIN-RXN)
   enzyme: 2-amino-4-hydroxy-6-hydroxymethyldihydropteridine diphosphokinase, encoded by Zm00037ab324270
6. chorismate + L-glutamine => 4-amino-4-deoxychorismate + L-glutamate (EC 2.6.1.85; PABASYN-RXN)
   enzyme: aminodeoxychorismate synthase, encoded by Zm00037ab277140
7. 4-amino-4-deoxychorismate => H+ + 4-aminobenzoate + pyruvate (EC 4.1.3.38; ADCLY-RXN)
   enzyme: aminodeoxychorismate lyase, encoded by Zm00037ab118850, Zm00037ab196840, Zm00037ab240330
8. (7,8-dihydropterin-6-yl)methyl diphosphate + 4-aminobenzoate => 7,8-dihydropteroate + diphosphate (EC 2.5.1.15; H2PTEROATESYNTH-RXN)
   enzyme: dihydropteroate synthase, encoded by Zm00037ab324270
   follows step 5
9. L-glutamate + 7,8-dihydropteroate + ATP => H+ + 7,8-dihydrofolate monoglutamate + phosphate + ADP (EC 6.3.2.12; DIHYDROFOLATESYNTH-RXN)
   enzyme: dihydrofolate synthase, encoded by Zm00037ab137710, Zm00037ab414430
10. a 7,8-dihydrofolate + NADPH + H+ => a tetrahydrofolate + NADP+ (EC 1.5.1.3; DIHYDROFOLATEREDUCT-RXN)
   enzyme: dihydrofolate reductase, encoded by Zm00037ab027120, Zm00037ab081680, Zm00037ab081700, Zm00037ab111520, Zm00037ab112670, Zm00037ab112680, Zm00037ab170780, Zm00037ab180960, Zm00037ab282100, Zm00037ab335290
11. a tetrahydrofolate + L-glutamate + ATP => a tetrahydrofolate + ADP + phosphate (EC 6.3.2.17; FOLYLPOLYGLUTAMATESYNTH-RXN)
   enzyme: tetrahydrofolate synthase, encoded by Zm00037ab044380, Zm00037ab051530, Zm00037ab407830
12. 5,6,7,8-tetrahydrofolate + L-glutamate + ATP => 2 H+ + THF-L-glutamate + ADP + phosphate (EC 6.3.2.17; RXN-6102)
   enzyme: tetrahydrofolate synthase, encoded by Zm00037ab044380, Zm00037ab051530, Zm00037ab407830
   follows step 10
13. UDP-α-D-glucose + 4-aminobenzoate => p-aminobenzoate-β-D-glucopyranosyl ester + UDP (RXN-6142)
   no enzyme is linked to this step in the database
   follows step 7
14. a 5,10-methenyltetrahydrofolate + H2O <=> an N10-formyltetrahydrofolate + H+ (EC 3.5.4.9; METHENYLTHFCYCLOHYDRO-RXN)
   enzyme: methenyltetrahydrofolate cyclohydrolase, encoded by Zm00037ab098140, Zm00037ab210420, Zm00037ab358550
15. an N10-formyltetrahydrofolate + ADP + phosphate <=> a tetrahydrofolate + ATP + formate (EC 6.3.4.3; FORMATETHFLIG-RXN)
   enzyme: formate--tetrahydrofolate ligase, encoded by Zm00037ab318820

Genes (28): Zm00037ab067550, Zm00037ab437970, Zm00037ab039630, Zm00037ab039750, Zm00037ab324270, Zm00037ab277140, Zm00037ab118850, Zm00037ab196840, Zm00037ab240330, Zm00037ab137710, Zm00037ab414430, Zm00037ab027120, Zm00037ab081680, Zm00037ab081700, Zm00037ab111520, Zm00037ab112670, Zm00037ab112680, Zm00037ab170780, Zm00037ab180960, Zm00037ab282100, Zm00037ab335290, Zm00037ab044380, Zm00037ab051530, Zm00037ab407830, Zm00037ab098140, Zm00037ab210420, Zm00037ab358550, Zm00037ab318820

Identifier: PWY-3742
Pathway class: Folate Biosynthesis
Evidence in the reference record: computational

Summary (from the reference record of this pathway):
General information: Tetrahydrofolate (vitamin B9) and its derivatives, commonly termed folates, are vital cofactors for enzymes mediating one-carbon-transfer reactions [PMID 9190084] [PMID 10785666]. Folates are involved in a wide range of key metabolic functions including the biosynthesis of methionine, purines, thymidylate and panthotenate. In plants folates are also involved in photorespiration, amino acid metabolism and chloroplastic protein biosynthesis [PMID 11960743] [PMID 12644692]. The fluxes through C1 pathways mediated by folates are especially high for methylated compounds such as the secondary metabolites lignin, alkaloids and betaines and for primary metabolites such as choline, pectine and chlorophyll [PMID 11337394]. Although the biosynthetic steps in microbial folate biosynthesis essentially mirror the plant variant several differences are noteworthy. In contrast to the bacteria pathway (superpathway of tetrahydrofolate biosynthesis and salvage) which predominantly takes place in the cytosol, the plant variant of tetrahydrofolate biosynthesis is split between three subcellular compartments [PMID 11960743]. Several plant enzymes involved in the tetrahydrofolate biosynthesis differ from their microbial counterparts with regard to functionality, regulation and composition [PMID 9190084] [PMID 14745019] [PMID 15500462]. Plants prefer the polyglutamylated forms of folates (compare folate polyglutamylation, folate polyglutamylation II) since the turnover rate of those compounds is markedly increased [PMID 9190084] and meets the high demands for folates as observed in plants [PMID 11960743]. In addition the conjugated forms of folate facilitate the retention of the vitamin within the cell and its subcellular compartments [PMID 1916088]. Bacteria, fungi, and plants synthesize folates de novo, but humans are unable to synthesize folate and need a dietary supply. Lack of folate is the most serious vitamin deficiency decease for humans and results in reduced DNA synthesis and cell division rate. Folates are, to a varying degree, all unstable, due to the oxidative cleavage into pteridine and pPABA glutamate moieties which is additionally promoted by light. The high demand for folate in fundamental metabolic processes and their chemical susceptibility to oxygen and light may be part of the difficulties to prevent folate deficiency even in highly developed countries and has aroused intensive research to genetically engineer the folate biosynthetic pathway. Special information: Folates are tripartite molecules and are made up of pterin, p-aminobenzoate (pABA) and glutamate moieties. In plants the pterin moiety is formed from GTP in the cytosol, which couples to pABA (synthesized in plastids) in mitochondria followed by subsequent glutamylation and reduction steps which may take place in cytosol, mitochondria and plastids [PMID 11960743] [PMID 11752472]. The one-carbon units are either attached to the N-5 of the pterin moiety, to the N-10 of the pAPA moiety or are brigded in between those two (e.g. 5,10-methenyl or methylene-THF). Increased efforts in research to unravel the plant folate biosynthesis have recently resulted in the cloning of the missing plant enzymes - aminodeoxychorismate synthase (ADCS) [PMID 14745019], aminodeoxychorismate lyase (ADC lyase) [PMID 15500462] and dihydroneopterin aldolase (DHN aldolase) [PMID 15107504] [PMID 15165863]completing the enzymatic steps in folate biosynthesis. In the pABA branch a reaction unique to plants has been identified, which reversibly converts pABA to its glucose ester by a cytosolic glucosyltransferase. It has been shown that most of the pAPA in plants exists as glucose ester. Although the physiological function of this reaction remains to be elucidated the glucose ester was proposed to be involved in storage and transportation processes of pAPA [PMID 12668665]. The complete set of folate enzymes is only present in mitochondria. However, the recent discovery that folylpolyglutamate synthases are present in cytosol, mitochondria and plastids with each of them encoded by a different gene in Arabidopsis thaliana [PMID 11752472] points to the fact that at least parts of the pathway can be carried out independently in those compartments. Interestingly, the enzyme hydrolyzing the polyglutamylated folates (γ-glutamyl hydrolase) has been found to be an extracellular enzyme in plants [PMID 8912628]. Consequently, the transport and exact conversion of folates and their derivatives within the different cell compartments and their regulation pattern remains to be clarified before successfully attempting the endeavor to genetically engineer this pathway.
